One subsystem of EMBL GEMs Lactobacillus acetotolerans NBRC 13120, a genome-scale metabolic model of Lactobacillus acetotolerans NBRC 13120: 7 reactions and 6 genes.
The model file names no subsystems; reactions are grouped by the subsystem or pathway that their identifiers have in BiGG, VMH, KEGG or MetaCyc, so a group may be only a fragment of its pathway.

- Cys-Gly + H2O => L-Cysteine + Glycine in the cytosol. Alanyl aminopeptidase (cys-gly) (EC 3.4.13.18), encoded by LA749_RS05135 or WP_060459794.1.
- L-Cysteine => L-Alanine + Sulfur in the cytosol. Cysteine desulfurase, encoded by LA749_RS05135.
- ATP + GTP + H2O + Sulfate => Adenosine 5'-phosphosulfate + GDP + Phosphate + Diphosphate in the cytosol. Sulfate adenyltransferase (EC 2.7.7.4), encoded by WP_060459521.1.
- Adenosine 5'-phosphosulfate + ATP => ADP + H+ + 3'-Phosphoadenylyl sulfate in the cytosol. Adenylyl-sulfate kinase (EC 2.7.1.25), encoded by WP_060459005.1.
- 3'-Phosphoadenylyl sulfate + Reduced thioredoxin => 2 H+ + Adenosine 3',5'-bisphosphate + Sulfite + Oxidized thioredoxin in the cytosol. Phosphoadenylyl-sulfate reductase (thioredoxin) (EC 1.8.4.8), encoded by WP_005691113.1.
- H2O + Adenosine 3',5'-bisphosphate => AMP + Phosphate in the cytosol. 3',5'-bisphosphate nucleotidase (EC 3.1.3.7), no gene assigned.
- 5 H+ + 3 Nicotinamide adenine dinucleotide phosphate - reduced + Sulfite => 3 H2O + Hydrogen sulfide + 3 Nicotinamide adenine dinucleotide phosphate in the cytosol. Sulfite reductase  NADPH2 (EC 1.8.1.2), encoded by WP_060459662.1.

Genes: WP_060459005.1, LA749_RS05135, WP_060459794.1, WP_005691113.1, WP_060459521.1, WP_060459662.1

Subsystem: Cysteine Metabolism